Folate metabolism in Actinomyces graevenitzii C83
Subsystem of AGORA2 Actinomyces graevenitzii C83, a genome-scale metabolic model of Actinomyces graevenitzii C83, version 2.01. It holds 25 reactions and 17 genes.

- Dihydroneopterin → 2-Amino-4-hydroxy-6-hydroxymethyl-7,8-dihydropteridine + glycolaldehyde in the cytosol. dihydroneopterin aldolase (EC 4.1.2.25), encoded by 435830.3.1455_7.peg.
- 2-Amino-4-hydroxy-6-hydroxymethyl-7,8-dihydropteridine + 4-Aminobenzoate → Dihydropteroate + H2O in the cytosol. dihydropteroate synthase (EC 2.5.1.15), encoded by g.26676.CDS.1429.
- ATP + Dihydropteroate + L-glutamate → ADP + 7,8-Dihydrofolate + H+ + phosphate in the cytosol. dihydrofolate synthase (EC 6.3.2.12), encoded by 435830.3.611_11_19.peg.
- 7,8-Dihydrofolate + NADP+ ⇌ Folate + NADPH in the cytosol. dihydrofolate reductase (EC 1.5.1.3), encoded by g.26676.CDS.1433.
- 7,8-Dihydrofolate + H+ + NADPH ⇌ NADP+ + 5,6,7,8-Tetrahydrofolate in the cytosol. Dihydrofolate Reductase (EC 1.5.1.3), encoded by 435830.3.1670_12.peg.
- ATP + 4 L-glutamate + 5,6,7,8-Tetrahydrofolate → pentaglutamyl folate (THF) + ADP + 3 H2O + H+ + phosphate in the cytosol. Folylpolyglutamate Synthetase (EC 6.3.2.17), encoded by 435830.3.peg.611.
- ATP + L-glutamate + 5,6,7,8-Tetrahydrofolate → ADP + H+ + phosphate + Tetrahydrofolyl-[Glu](2) in the cytosol. TetrahydrofolateL-glutamate gamma-ligase (ADP-forming) (EC 6.3.2.17), encoded by 435830.3.611_11_19.peg.
- ATP + Formate + 5,6,7,8-Tetrahydrofolate → 10-Formyltetrahydrofolate + ADP + phosphate in the cytosol. Formate-Tetrahydrofolate Ligase (EC 6.3.2.17), encoded by g.26676.CDS.675.
- 10-Formyltetrahydrofolate + ATP + 4 L-glutamate → 10-formyltetrahydrofolate-[Glu](5) + ADP + 3 H2O + H+ + phosphate in the cytosol. Folylpolyglutamate Synthetase (10Fthf) (EC 6.3.2.17), encoded by g.26676.CDS.212 and g.26676.CDS.212.
- H2O + 5,10-Methenyltetrahydrofolate ⇌ 10-Formyltetrahydrofolate + H+ in the cytosol. Methenyltetrahydrofolate Cyclohydrolase (EC 3.5.4.9), encoded by g.26676.CDS.675 or (g.26676.CDS.1277 and g.26676.CDS.1277).
- 5-Formiminotetrahydrofolate + L-glutamate ⇌ N-Formimidoyl-L-glutamate + H+ + 5,6,7,8-Tetrahydrofolate in the cytosol. Glutamate formiminotransferase (EC 2.1.2.5) @ Glutamate formyltransferase, encoded by g.26676.CDS.822.
- Glycine + NAD+ + 5,6,7,8-Tetrahydrofolate → CO2 + 5,10-Methylenetetrahydrofolate + NADH + Ammonium in the cytosol. Glycine Cleavage System (EC 2.1.2.10), encoded by g.26676.CDS.533.
- 5-Methyltetrahydrofolate + NADP+ ⇌ 2 H+ + 5,10-Methylenetetrahydrofolate + NADPH in the cytosol. methylenetetrahydrofolate reductase NADPH2 (EC 1.5.1.20), encoded by g.26676.CDS.1664.
- 5,10-Methylenetetrahydrofolate + NADP+ ⇌ 5,10-Methenyltetrahydrofolate + NADPH in the cytosol. Methylenetetrahydrofolate Dehydrogenase (NADP) (EC 1.5.1.5), encoded by g.26676.CDS.1277 and g.26676.CDS.1277.
- 5-formyltetrahydrofolate(2-) + H+ ⇌ H2O + 5,10-Methenyltetrahydrofolate in the cytosol. aminomethyltransferase, encoded by g.26676.CDS.533.
- 2-Amino-4-hydroxy-6-hydroxymethyl-7,8-dihydropteridine + ATP → 2-Amino-4-hydroxy-6-hydroxymethyl-7,8-dihydropteridine diphosphate + AMP + H+ in the cytosol. 2-amino-4-hydroxy-6-hydroxymethyldihydropteridine diphosphokinase (EC 2.7.6.3), encoded by 435830.3.1455_7.peg.
- 2-Amino-4-hydroxy-6-hydroxymethyl-7,8-dihydropteridine diphosphate + 4-Aminobenzoate → Dihydropteroate + Diphosphate in the cytosol. dihydropteroate synthase (EC 2.5.1.15), encoded by 435830.3.1454.peg.
- Dihydroneopterin → 6-hydroxymethyl dihydropterin + glycolaldehyde in the cytosol. dihydroneopterin aldolase (EC 4.1.2.25), encoded by 435830.3.peg.1455.
- 6-hydroxymethyl dihydropterin + ATP → 6-hydroxymethyl-dihydropterin pyrophosphate + AMP + H+ in the cytosol. 6-hydroxymethyl-dihydropterin pyrophosphokinase (EC 2.7.6.3), encoded by 435830.3.peg.1455.
- 4-Aminobenzoate + 6-hydroxymethyl-dihydropterin pyrophosphate → Dihydropteroate + Diphosphate in the cytosol. dihydropteroate synthase (EC 2.5.1.15), encoded by 435830.3.peg.1454.
- 5-formyltetrahydrofolate(2-) + ATP → ADP + 5,10-Methenyltetrahydrofolate + phosphate in the cytosol. 5-Formethyltetrahydrofolate Cyclo-Ligase (EC 6.3.3.2), encoded by g.26676.CDS.1776.
- GTP + H2O → Formamidopyrimidine nucleoside triphosphate in the cytosol. GTP 7, 8-8, 9-Dihydrolase (EC 3.5.4.16), encoded by g.26676.CDS.1514.
- Formamidopyrimidine nucleoside triphosphate + H2O → 2,5-Diaminopyrimidine nucleoside triphosphate + Formate + H+ in the cytosol. Formamidopyrimidine Nucleoside Triphosphate 7, 8-8, 9-Dihydrolase (EC 3.5.4.16), encoded by g.26676.CDS.1514.
- 2,5-Diaminopyrimidine nucleoside triphosphate → 2,5-Diamino-6-(5-triphosphoryl-3,4-trihydroxy-2-oxopentyl)- amino-4-oxopyrimidine in the cytosol. GTP 7, 8-8, 9-Dihydrolase (EC 3.5.4.16), encoded by g.26676.CDS.1514.
- 7,8-dihydroneopterin 3-triphosphate(4-) + H2O → 2,5-Diamino-6-(5-triphosphoryl-3,4-trihydroxy-2-oxopentyl)- amino-4-oxopyrimidine in the cytosol. 2-Amino-4-Hydroxy-6- (Erythro-1, 2, 3-Trihydroxypropyl) Dihydropteridine Triphosphate 7, 8-8, 9-Dihydrolase (EC 3.5.4.16), encoded by g.26676.CDS.1514.

Genes: g.26676.CDS.1433, 435830.3.1670_12.peg, 435830.3.611_11_19.peg, 435830.3.1455_7.peg, 435830.3.peg.1455, g.26676.CDS.1429, 435830.3.peg.1454, 435830.3.1454.peg, g.26676.CDS.533, 435830.3.peg.611, g.26676.CDS.212, g.26676.CDS.1776, g.26676.CDS.675, g.26676.CDS.822, g.26676.CDS.1664, g.26676.CDS.1277, g.26676.CDS.1514